Polypeptide chain elongation in Flavobacterium akiainvivens

Class: Protein biosynthesis. Proteins placed by automatic annotation (unreviewed entries).

Other members. Genes: efp (AM493_03455, A0A0M8M9A4)
